Organism: Tarenaya hassleriana
Source: MapMan bin assignment (PLAZA 5.0)

UFM1-specific protease (1):
THA.LOC104818202

MapMan bin: Protein homeostasis > ubiquitin-proteasome system > ubiquitin-fold protein deconjugation > UFM deconjugation
Identifier: 19.2.3.4
Parent bin: Protein homeostasis > ubiquitin-proteasome system > ubiquitin-fold protein deconjugation
Child terms with annotated genes: Protein homeostasis > ubiquitin-proteasome system > ubiquitin-fold protein deconjugation > UFM deconjugation > UFM1-specific protease (1)
